EMBL GEMs Riemerella columbipharyngis DSM 24015: Glycine and Serine Metabolism
Organism: Riemerella columbipharyngis DSM 24015
5 reactions and 7 genes.
The model file names no subsystems; reactions are grouped by the subsystem or pathway that their identifiers have in BiGG, VMH, KEGG or MetaCyc, so a group may be only a fragment of its pathway.

- L-Serine + 5,6,7,8-Tetrahydrofolate <-> Glycine + H2O + 5,10-Methylenetetrahydrofolate in the cytosol. Glycine hydroxymethyltransferase, reversible (EC 2.1.2.1), encoded by WP_092736450.1.
- Acetyl-CoA + Glycine <-> L-2-Amino-3-oxobutanoate + CoA in the cytosol. Glycine C-acetyltransferase (EC 2.3.1.37), encoded by WP_092736154.1 or WP_092737043.1.
- 3-Phospho-D-glycerate + NAD+ -> 3-Phosphohydroxypyruvate + H+ + NADH in the cytosol. Phosphoglycerate dehydrogenase (EC 1.1.1.95), encoded by WP_092737034.1 or WP_092737271.1.
- 3-Phosphohydroxypyruvate + L-Glutamate -> 2-Oxoglutarate + O-Phospho-L-serine in the cytosol. Phosphoserine transaminase (EC 2.6.1.52), encoded by WP_092736497.1.
- L-Serine -> Ammonium + Pyruvate in the cytosol. L-serine deaminase (EC 4.3.1.19), encoded by WP_092736737.1.